Type X secretion system in Mumia ZJ1417

Genome GCF_014127285.1 (Actinomycetota); 1 of 6 orthologous groups present.

- ChiX, Type X secretion system peptidoglycan hydrolase component ChiX (COG6078): H4N58_RS08560 (WP_167251837.1, 451 aa), H4N58_RS19930 (WP_243842828.1, 305 aa)
Not found in this genome: ChiW (COG6077), ChiY (COG6079), ChiZ (COG6080), LydA (COG6081), ZliS (COG3926)
